Cell wall organisation > hemicellulose > heteromannan > biosynthesis > mannan synthase activities > mannan synthase (CSLA)
Zostera marina, MapMan bin assignment (PLAZA 5.0)

Identifier: 21.2.3.1.1.1
Parent bin: Cell wall organisation > hemicellulose > heteromannan > biosynthesis > mannan synthase activities

Genes assigned to this bin (4):
Zosma02g00840, Zosma02g22020, Zosma03g33060, Zosma03g33080
